L-cysteine biosynthesis in Roseivirga spongicola

Class: Amino-acid biosynthesis. Proteins placed by automatic annotation (unreviewed entries).

Sub-pathway: L-cysteine from L-serine
Step 2 of 2: cysteine synthase (EC 2.5.1.47). Genes: cysM (AWW68_15805, A0A150X5X8)
  O-acetyl-L-serine + hydrogen sulfide = L-cysteine + acetate [RHEA:14829]

Not placed at a step:
Other members. Genes: AWW68_15800 (A0A150X5V7)
